Phosphatidylethanolamine biosynthesis in Providencia rustigianii DSM 4541

Class: Phospholipid metabolism. Proteins placed by automatic annotation (unreviewed entries).

Sub-pathway: phosphatidylethanolamine from CDP-diacylglycerol
Step 2 of 2: phosphatidylserine decarboxylase (EC 4.1.1.65). Genes: psd (PROVRUST_06531, D1P2V1)
  a 1,2-diacyl-sn-glycero-3-phospho-L-serine + H(+) = a 1,2-diacyl-sn-glycero-3-phosphoethanolamine + CO2 [RHEA:20828]
